Naphthalene degradation - Rhodococcus coprophilus
KEGG pathway rcr00626
Organism: Rhodococcus coprophilus (Prokaryotes > Bacteria > Actinomycetota > Rhodococcus)
Projected from a reference pathway through KEGG orthologs, so not all of it need apply to this organism.
Class: Metabolism > Xenobiotics biodegradation and metabolism

Reactions
1-Hydroxymethylnaphthalene => 1-Naphthaldehyde. 1-Hydroxymethylnaphthalene + NAD+ <=> 1-Naphthaldehyde + NADH + H+ (R06917, EC 1.1.1.1). Catalysed by S-(hydroxymethyl)glutathione dehydrogenase / alcohol dehydrogenase: frmA (NCTC10994_04193); alcohol dehydrogenase, propanol-preferring: adh_3 (NCTC10994_01869), NCTC10994_03182, adhT_2 (NCTC10994_03191).
(2-Naphthyl)methanol => 2-Naphthaldehyde. (2-Naphthyl)methanol + NAD+ <=> 2-Naphthaldehyde + NADH + H+ (R06927, EC 1.1.1.1). Catalysed by S-(hydroxymethyl)glutathione dehydrogenase / alcohol dehydrogenase: frmA; alcohol dehydrogenase, propanol-preferring: adh_3, NCTC10994_03182, adhT_2.
